One subsystem of EMBL GEMs Sphingobacterium paucimobilis HER1398, a genome-scale metabolic model of Sphingobacterium paucimobilis HER1398: 4 reactions and 3 genes.
The model file names no subsystems; reactions are grouped by the subsystem or pathway that their identifiers have in BiGG, VMH, KEGG or MetaCyc, so a group may be only a fragment of its pathway.

reaction | equation | compartment | EC | gene rule | PMID
Hydroxyacylglutathione hydrolase | H2O + (R)-S-Lactoylglutathione → Reduced glutathione + H+ + D-Lactate | cytosol | 3.1.2.6 | WP_021068333.1 | -
Methylglyoxal synthase | Dihydroxyacetone phosphate → Methylglyoxal + Phosphate | cytosol | 4.2.3.3 | WP_021070150.1 (can also be spontaneous) | -
Aldose reductase (methylglyoxal) | H+ + Methylglyoxal + Nicotinamide adenine dinucleotide phosphate - reduced → Acetol + Nicotinamide adenine dinucleotide phosphate | cytosol | 1.1.1.- | WP_021069791.1 | -
L-Lactaldehyde:NADP+ 1-oxidoreductase | H+ + Methylglyoxal + Nicotinamide adenine dinucleotide phosphate - reduced → L-Lactaldehyde + Nicotinamide adenine dinucleotide phosphate | cytosol | 1.2.1.49 | - | -

Subsystem: Methylglyoxal Metabolism